Mycolic acid biosynthesis - Hyphomicrobium denitrificans ATCC 51888
KEGG pathway hdn00074
Organism: Hyphomicrobium denitrificans ATCC 51888 (Prokaryotes > Bacteria > Alphaproteobacteria > Hyphomicrobium)
Derived from the reference map by orthology, which does not show that the pathway is active here.
Class: Metabolism > Lipid metabolism

Reactions
- Malonyl-CoA + Acyl-carrier protein => Malonyl-[acyl-carrier protein]. Malonyl-CoA + Acyl-carrier protein <=> CoA + Malonyl-[acyl-carrier protein] (R01626, EC 2.3.1.39). Catalysed by [acyl-carrier-protein] S-malonyltransferase: Hden_1712.
- Apo-[acyl-carrier protein] => Acyl-carrier protein. CoA + Apo-[acyl-carrier protein] <=> Adenosine 3',5'-bisphosphate + Acyl-carrier protein (R01625, EC 2.7.8.7). Catalysed by holo-[acyl-carrier protein] synthase: Hden_2243.

Other genes on the map
- Hden_0563: hypothetical protein [K02078]
- Hden_1710: acyl carrier protein [K02078]
